Organism: Lunatimonas lonarensis. Proteins placed by automatic annotation (unreviewed entries).

Member: UDP-3-O-(3-hydroxymyristoyl)glucosamine N-acyltransferase (EC 2.3.1.191). Genes: lpxD (ADIS_3373, R7ZQ54)
  a UDP-3-O-[(3R)-3-hydroxyacyl]-alpha-D-glucosamine + a (3R)-hydroxyacyl-[ACP] = a UDP-2-N,3-O-bis[(3R)-3-hydroxyacyl]-alpha-D-glucosamine + holo-[ACP] + H(+) [RHEA:53836]

Pathway: LPS lipid A biosynthesis (bacterial outer membrane biogenesis) in Lunatimonas lonarensis.
